Teichoic acid biosynthesis - Acholeplasma brassicae
KEGG pathway abra00552
Organism: Acholeplasma brassicae (Prokaryotes > Bacteria > Mycoplasmatota > Acholeplasma)
Projected from a reference pathway through KEGG orthologs, so not all of it need apply to this organism.
Class: Metabolism > Glycan biosynthesis and metabolism

[Reactions]
- di-trans,poly-cis-Undecaprenyl diphosphate => di-trans,poly-cis-Undecaprenyl phosphate. di-trans,poly-cis-Undecaprenyl diphosphate + H2O <=> di-trans,poly-cis-Undecaprenyl phosphate + Orthophosphate (R05627, EC 3.6.1.27). Catalysed by undecaprenyl-diphosphatase: uppP (BN85308310).
- Phosphatidylglycerol + Glc2-DAG => GroP-Glc2DAG. Phosphatidylglycerol + Glc2-DAG <=> 1,2-Diacyl-sn-glycerol + GroP-Glc2DAG (R12900, EC 2.7.8.20). Catalysed by lipoteichoic acid synthase: BN85314150.
- Phosphatidylglycerol + GroP-Glc2DAG => Polyglycerolphosphate lipoteichoic acid. n Phosphatidylglycerol + GroP-Glc2DAG <=> n 1,2-Diacyl-sn-glycerol + Polyglycerolphosphate lipoteichoic acid (R12901). Catalysed by lipoteichoic acid synthase: BN85314150.
- UDP-D-glucose + 1,2-Diacyl-sn-glycerol => alpha-Glc-DAG. UDP-D-glucose + 1,2-Diacyl-sn-glycerol <=> UDP + alpha-Glc-DAG (R12902, EC 2.4.1.337). Catalysed by 1,2-diacylglycerol 3-alpha-glucosyltransferase: ALmgs (BN85311040).
- Phosphatidylglycerol + GroP-Gal-Glc-DAG => Polyglycerolphosphate lipoteichoic acid. n Phosphatidylglycerol + GroP-Gal-Glc-DAG <=> n 1,2-Diacyl-sn-glycerol + Polyglycerolphosphate lipoteichoic acid (R12813). Catalysed by lipoteichoic acid synthase: BN85314150.
